CMP-3-deoxy-D-manno-octulosonate biosynthesis in Labrys okinawensis

Class: Nucleotide-sugar biosynthesis. Proteins placed by automatic annotation (unreviewed entries).

Sub-pathway: CMP-3-deoxy-D-manno-octulosonate from 3-deoxy-D-manno-octulosonate and CTP
Step 1 of 1: 3-deoxy-manno-octulosonate cytidylyltransferase (EC 2.7.7.38). Genes: kdsB (C5L14_17185, A0A2S9Q9M8)
  3-deoxy-alpha-D-manno-oct-2-ulosonate + CTP = CMP-3-deoxy-beta-D-manno-octulosonate + diphosphate [RHEA:23448]
